# Bacterial chemotaxis - Thiospirochaeta perfilievii
KEGG pathway sper02030
Organism: Thiospirochaeta perfilievii (Prokaryotes > Bacteria > Spirochaetota > Thiospirochaeta)
Derived from the reference map by orthology, which does not show that the pathway is active here.
Class: Cellular Processes > Cell motility

Interactions and regulation (reference wiring, genes placed by orthology)
* Key: -> activation, -| inhibition, => induced expression, =| repressed expression, --- binding, -+- dissociation, ..> indirect effect, -/- lost interaction, ... state change.
* EW093_00085 [cheA] group (EW093_00085 [cheA], EW093_04525 [cheA], EW093_15510 [cheA], EW093_15900 [cheA]) -> EW093_00095 [cheY] group (EW093_00095 [cheY], EW093_03475 [cheY], EW093_07390 [cheY], EW093_08430 [cheY], EW093_12590 [cheY], EW093_15915 [cheY]); EW093_04515 [cheB]/EW093_08925 [cheB]/EW093_09485 [cheB] (phosphorylation)
* EW093_04515 [cheB]/EW093_08925 [cheB]/EW093_09485 [cheB] -> EW093_01645 [mcp] group (EW093_01645 [mcp], EW093_02130 [mcp], EW093_02160 [mcp], EW093_02680 [mcp], EW093_02730 [mcp], EW093_04135 [mcp], EW093_04220 [mcp], EW093_04540 [mcp], EW093_05070 [mcp], EW093_05080 [mcp], EW093_05810 [mcp], EW093_05965 [mcp], EW093_06840 [mcp], EW093_07650 [mcp], EW093_07835 [mcp], EW093_07980 [mcp], EW093_08440 [mcp], EW093_09315 [mcp], EW093_09585 [mcp], EW093_10145 [mcp], EW093_10520 [mcp], EW093_11300 [mcp], EW093_11550 [mcp], EW093_11955 [mcp], EW093_13405 [mcp], EW093_13410 [mcp], EW093_15055 [mcp], EW093_15085 [mcp], EW093_15195 [mcp]) (demethylation, inhibition)
* EW093_01645 [mcp] group -> the complex of EW093_03275 [cheW]/EW093_04535 [cheW]/EW093_15905 [cheW] + EW093_00085 [cheA] group
* EW093_00095 [cheY] group ..> the complex of fliN + fliM + fliG/EW093_00065 [fliG]
* the complex of fliN + fliM + fliG/EW093_00065 [fliG] ..> the complex of EW093_15415 [motA] + motB
* EW093_04850 [cheD] -> EW093_01645 [mcp] group
* EW093_04520 [cheR]/EW093_08920 [cheR]/EW093_09480 [cheR] -> EW093_01645 [mcp] group (methylation, inhibition)
* EW093_00090 [cheX] group (EW093_00090 [cheX], EW093_00390 [cheX], EW093_00395 [cheX], EW093_02120 [cheX], EW093_08425 [cheX], EW093_09440 [cheX], EW093_15910 [cheX], EW093_16465 [cheX]) -| EW093_00095 [cheY] group (dephosphorylation)
* fliN -| EW093_00095 [cheY] group (dephosphorylation)
* D-Ribose -> rbsB/EW093_16470 [rbsB]
* D-Galactose -> mglB/EW093_09365 [mglB]

Genes
* EW093_01645: methyl-accepting chemotaxis protein [K03406]
* EW093_02130: HAMP domain-containing protein [K03406]
* EW093_02160: hypothetical protein [K03406]
* EW093_02680: methyl-accepting chemotaxis protein [K03406]
* EW093_02730: methyl-accepting chemotaxis protein [K03406]
* EW093_04135: methyl-accepting chemotaxis protein [K03406]
* EW093_04220: methyl-accepting chemotaxis protein [K03406]
* EW093_04540: methyl-accepting chemotaxis protein [K03406]
* EW093_05070: methyl-accepting chemotaxis protein [K03406]
* EW093_05080: methyl-accepting chemotaxis protein [K03406]
* EW093_05810: HAMP domain-containing protein [K03406]
* EW093_05965: HAMP domain-containing protein [K03406]
* EW093_06840: hypothetical protein [K03406]
* EW093_07650: methyl-accepting chemotaxis protein [K03406]
* EW093_07835: methyl-accepting chemotaxis protein [K03406]
* EW093_07980: methyl-accepting chemotaxis protein [K03406]
* EW093_08440: methyl-accepting chemotaxis protein [K03406]
* EW093_09315: methyl-accepting chemotaxis protein [K03406]
* EW093_09585: methyl-accepting chemotaxis protein [K03406]
* EW093_10145: methyl-accepting chemotaxis protein [K03406]
* EW093_10520: methyl-accepting chemotaxis protein [K03406]
* EW093_11300: hypothetical protein [K03406]
* EW093_11550: methyl-accepting chemotaxis protein [K03406]
* EW093_11955: hypothetical protein [K03406]
* EW093_13405: methyl-accepting chemotaxis protein [K03406]
* EW093_13410: hypothetical protein [K03406]
* EW093_15055: methyl-accepting chemotaxis protein [K03406]
* EW093_15085: methyl-accepting chemotaxis protein [K03406]
* EW093_15195: bacteriohemerythrin [K03406]
* rbsB (EW093_10885): ribose ABC transporter substrate-binding protein RbsB [K10439]
* EW093_16470: LacI family transcriptional regulator [K10439]
* mglB (EW093_09360): galactose/glucose ABC transporter substrate-binding protein MglB [K10540]
* EW093_09365: hypothetical protein [K10540]
* EW093_00085: hypothetical protein [K03407; EC 2.7.13.3]
* EW093_04525: chemotaxis protein CheA [K03407; EC 2.7.13.3]
* EW093_15510: hypothetical protein [K03407; EC 2.7.13.3]
* EW093_15900: chemotaxis protein CheA [K03407; EC 2.7.13.3]
* EW093_03275: chemotaxis protein CheW [K03408]
* EW093_04535: chemotaxis protein CheW [K03408]
* EW093_15905: chemotaxis protein CheW [K03408]
* EW093_00095: response regulator [K03413]
* EW093_03475: response regulator [K03413]
* EW093_07390: response regulator [K03413]
* EW093_08430: response regulator [K03413]
* EW093_12590: response regulator [K03413]
* EW093_15915: response regulator [K03413]
* EW093_00090: chemotaxis protein CheX [K03409]
* EW093_00390: chemotaxis protein CheX [K03409]
* EW093_00395: chemotaxis protein CheX [K03409]
* EW093_02120: chemotaxis protein CheX [K03409]
* EW093_08425: chemotaxis protein CheX [K03409]
* EW093_09440: chemotaxis protein CheX [K03409]
* EW093_15910: chemotaxis protein CheX [K03409]
* EW093_16465: chemotaxis protein CheX [K03409]
* EW093_04515: chemotaxis response regulator protein-glutamate methylesterase [K03412; EC 3.1.1.61, 3.5.1.44]
* EW093_08925: chemotaxis response regulator protein-glutamate methylesterase [K03412; EC 3.1.1.61, 3.5.1.44]
* EW093_09485: chemotaxis protein CheB [K03412; EC 3.1.1.61, 3.5.1.44]
* EW093_04850: chemoreceptor glutamine deamidase CheD [K03411; EC 3.5.1.44]
* EW093_04520: protein-glutamate O-methyltransferase CheR [K00575; EC 2.1.1.80]
* EW093_08920: protein-glutamate O-methyltransferase CheR [K00575; EC 2.1.1.80]
* EW093_09480: protein-glutamate O-methyltransferase CheR [K00575; EC 2.1.1.80]
* EW093_00065: flagellar motor switch protein FliG [K02410]
* fliG (EW093_03130): flagellar motor switch protein FliG [K02410]
* fliM (EW093_15430): flagellar motor switch protein FliM [K02416]
* fliN (EW093_15435): flagellar motor switch protein FliN [K02417]
* EW093_15415: motility protein A [K02556]
* motB (EW093_15420): flagellar motor protein MotB [K02557]
